# Chloroalkane and chloroalkene degradation - Shewanella sediminis
KEGG pathway sse00625
Organism: Shewanella sediminis (Prokaryotes > Bacteria > other Gammaproteobacteria > Shewanella)
Genes are placed on KEGG's reference pathway by orthology. The organism may not use every step.
Class: Metabolism > Xenobiotics biodegradation and metabolism

Reactions
  1,2-Dichloroethane => 2-Chloroethanol. 1,2-Dichloroethane + H2O <=> 2-Chloroethanol + Hydrochloric acid (R05284, EC 3.8.1.5). Catalysed by haloalkane dehalogenase: Ssed_1777.
  trans-1,3-Dichloropropene => trans-3-Chloro-2-propene-1-ol. trans-1,3-Dichloropropene + H2O <=> trans-3-Chloro-2-propene-1-ol + Hydrochloric acid (R05367, EC 3.8.1.5). Catalysed by haloalkane dehalogenase: Ssed_1777.
  trans-3-Chloro-2-propene-1-ol => trans-3-Chloroallyl aldehyde. trans-3-Chloro-2-propene-1-ol + NAD+ <=> trans-3-Chloroallyl aldehyde + NADH + H+ (R05233, EC 1.1.1.1). Catalysed by S-(hydroxymethyl)glutathione dehydrogenase / alcohol dehydrogenase: Ssed_4227; acetaldehyde dehydrogenase / alcohol dehydrogenase: Ssed_2349; alcohol dehydrogenase: Ssed_1258, Ssed_4231.
  cis-1,3-Dichloropropene => cis-3-Chloro-2-propene-1-ol. cis-1,3-Dichloropropene + H2O <=> cis-3-Chloro-2-propene-1-ol + Hydrochloric acid (R05368, EC 3.8.1.5). Catalysed by haloalkane dehalogenase: Ssed_1777.
  cis-3-Chloro-2-propene-1-ol => cis-3-Chloroallyl aldehyde. cis-3-Chloro-2-propene-1-ol + NAD+ <=> cis-3-Chloroallyl aldehyde + NADH + H+ (R05234, EC 1.1.1.1). Catalysed by S-(hydroxymethyl)glutathione dehydrogenase / alcohol dehydrogenase: Ssed_4227; acetaldehyde dehydrogenase / alcohol dehydrogenase: Ssed_2349; alcohol dehydrogenase: Ssed_1258, Ssed_4231.
  Tetrachloroethene => Trichloroethene. Tetrachloroethene + 2 H+ <=> Trichloroethene + Hydrochloric acid (R05499, EC 1.21.99.5). Catalysed by tetrachloroethene reductive dehalogenase: Ssed_1729, Ssed_2100, Ssed_3769.
  Trichloroethene => trans-1,2-Dichloroethene. Trichloroethene + 2 H+ <=> trans-1,2-Dichloroethene + Hydrochloric acid (R05500, EC 1.21.99.5). Catalysed by tetrachloroethene reductive dehalogenase: Ssed_1729, Ssed_2100, Ssed_3769.
  Trichloroethene => cis-1,2-Dichloroethene. Trichloroethene + 2 H+ <=> cis-1,2-Dichloroethene + Hydrochloric acid (R05501, EC 1.21.99.5). Catalysed by tetrachloroethene reductive dehalogenase: Ssed_1729, Ssed_2100, Ssed_3769.
